A KEGG organism pathway
Organism: Streptomyces albireticuli (Prokaryotes > Bacteria > Actinomycetota > Streptomyces)
Projected from a reference pathway through KEGG orthologs, so not all of it need apply to this organism.

Reactions
* Geranylgeranyl diphosphate => Prephytoene diphosphate. 2 Geranylgeranyl diphosphate <=> Diphosphate + Prephytoene diphosphate (R02065, EC 2.5.1.32). Catalysed by 15-cis-phytoene synthase: crtB (SMD11_1101), SMD11_6519.
* Prephytoene diphosphate => 15-cis-Phytoene. Prephytoene diphosphate <=> Diphosphate + 15-cis-Phytoene (R04218, EC 2.5.1.32). Catalysed by 15-cis-phytoene synthase: crtB, SMD11_6519.
* Prephytoene diphosphate => 15-cis-Phytoene. Prephytoene diphosphate <=> all-trans-Phytoene + Diphosphate (R07270, EC 2.5.1.32). Catalysed by 15-cis-phytoene synthase: crtB, SMD11_6519.

The pathway described above: Carotenoid biosynthesis - Streptomyces albireticuli
KEGG pathway salj00906
Class: Metabolism > Metabolism of terpenoids and polyketides
